One subsystem of EMBL GEMs Acholeplasma brassicae O502, a genome-scale metabolic model of Acholeplasma brassicae O502: 5 reactions and 2 genes.
The model file names no subsystems; reactions are grouped by the subsystem or pathway that their identifiers have in BiGG, VMH, KEGG or MetaCyc, so a group may be only a fragment of its pathway.

reaction | equation | compartment | EC | gene rule | PMID
Dehydroshikimate dehydratase | 3-Dehydroshikimate → H2O + 3,4-Dihydroxybenzoate | cytosol | 4.2.1.118 | - | -
Protocatechuate 3 4 dioxygenase | O2 + 3,4-Dihydroxybenzoate → 2 H+ + Cis,cis-Butadiene-1,2,4-tricarboxylate | cytosol | 1.13.11.3 | - | -
MUCCY kt | H+ + Cis,cis-Butadiene-1,2,4-tricarboxylate → 4-Carboxymuconolactone | cytosol | 5.5.1.2 | - | -
3-oxoadipate enol-lactone hydrolase | H2O + 5-Oxo-4,5-dihydrofuran-2-acetate → H+ + 3-Oxoadipate | cytosol | 3.1.1.24 | WP_030004979.1 or WP_052591251.1 | -
3-oxoadipate CoA-transferase | Succinyl-CoA + 3-Oxoadipate → 3-Oxoadipyl-CoA + Succinate | cytosol | 2.8.3.6 | - | -

Subsystem: Aromatic Compounds Degradation, B Ketoadipate pathway